EMBL GEMs Monashia flava MUSC 78: Glutamate metabolism
Organism: Monashia flava MUSC 78
3 reactions and 3 genes.
The model file names no subsystems; reactions are grouped by the subsystem or pathway that their identifiers have in BiGG, VMH, KEGG or MetaCyc, so a group may be only a fragment of its pathway.

1. Glutaminase, EC 6.3.5.5
   L-Glutamine + H2O => L-Glutamate + Ammonium  (cytosol)
   Genes: WP_083707140.1

2. Glutamate Decarboxylase, EC 4.1.1.15
   L-Glutamate + H+ => 4-Aminobutanoate + CO2  (cytosol)
   Genes: WP_076261186.1

3. Glutamate dehydrogenase  NAD, EC 1.4.1.4
   L-Glutamate + H2O + NAD+ => 2-Oxoglutarate + H+ + NADH + Ammonium  (cytosol)
   Genes: WP_076258327.1

Genes: WP_076261186.1, WP_076258327.1, WP_083707140.1